EMBL GEMs Nocardiopsis alkaliphila YIM 80379: Galactose metabolism
Organism: Nocardiopsis alkaliphila YIM 80379
3 reactions and 1 gene.
The model file names no subsystems; reactions are grouped by the subsystem or pathway that their identifiers have in BiGG, VMH, KEGG or MetaCyc, so a group may be only a fragment of its pathway.

- Alpha-D-Galactose 1-phosphate + H+ + UTP <-> Diphosphate + UDPgalactose in the cytosol. Galactose 1 phosphate uridylyltransferase (EC 2.7.7.64), encoded by WP_017603730.1.
- H2O + Tryptophanyl-beta-D-glucuronide -> D-Glucuronate + H+ + L-Tryptophan in the cytosol. Beta-glucuronidase (tryptophanyl), no gene assigned.
- L-Tryptophan + UDP-D-glucuronate <-> UDP + Tryptophanyl-beta-D-glucuronide in the cytosol. Glucuronosyltransferase (tryptophanyl), no gene assigned.